L-proline degradation into L-glutamate in Pseudomonas syringae pv. syringae B728a

Class: Amino-acid degradation. Proteins placed by automatic annotation (unreviewed entries).

Sub-pathway: L-glutamate from L-proline
Step 2 of 2: L-glutamate gamma-semialdehyde dehydrogenase (EC 1.2.1.88); proline dehydrogenase (EC 1.5.5.2). Genes: Psyr_0506 (Q4ZZ46)
  L-glutamate 5-semialdehyde + NAD(+) + H2O = L-glutamate + NADH + 2 H(+) [RHEA:30235]
  L-proline + a quinone = (S)-1-pyrroline-5-carboxylate + a quinol + H(+) [RHEA:23784]
